One subsystem of EMBL GEMs Methylobacterium phyllostachyos BL47, a genome-scale metabolic model of Methylobacterium phyllostachyos BL47: 15 reactions and 14 genes.
The model file names no subsystems; reactions are grouped by the subsystem or pathway that their identifiers have in BiGG, VMH, KEGG or MetaCyc, so a group may be only a fragment of its pathway.

reaction | equation | compartment | EC | gene rule | PMID
Homoserine O trans acetylase | Acetyl-CoA + L-Homoserine ⇌ CoA + O Acetyl L homoserine | cytosol | 2.3.1.31 | WP_091712407.1 or WP_091713949.1 or WP_091722111.1 or (WP_091722108.1 and WP_091722111.1) | -
O acetylhomoserine  thiol  lyase | Hydrogen sulfide + O Acetyl L homoserine → Acetate + H+ + L-Homocysteine | cytosol | 2.5.1.49 | WP_091713949.1 | -
Adenosylhomocysteinase | S-Adenosyl-L-homocysteine + H2O ⇌ Adenosine + L-Homocysteine | cytosol | 3.3.1.1 | WP_091713133.1 | -
Methionine synthase | 5-Methyltetrahydrofolate + L-Homocysteine → H+ + L-Methionine + 5,6,7,8-Tetrahydrofolate | cytosol | 2.1.1.13 | WP_091715531.1 | -
Methionine adenosyltransferase | ATP + H2O + L-Methionine → S-Adenosyl-L-methionine + Phosphate + Diphosphate | cytosol | 2.5.1.6 | WP_091718295.1 | -
Cytosine 5 methyltransferase | S-Adenosyl-L-methionine + Cytosine ⇌ S-Adenosyl-L-homocysteine + H+ + 5-Methylcytosine | cytosol | 2.1.1.37 | - | -
Methionine oxidation (spontaneous) | Hydrogen peroxide + L-Methionine → H2O + L-Methionine Sulfoxide | cytosol | - | none (spontaneous) | -
L-methionine-S-oxide reductase | L-Methionine Sulfoxide + Reduced thioredoxin → H2O + L-Methionine + Oxidized thioredoxin | cytosol | 1.8.4.14 | WP_091722127.1 or (WP_091714914.1 and WP_091718481.1) or (WP_091718481.1 and WP_091719137.1) | -
Methionine oxidation 2 (spontaneous) | Hydrogen peroxide + L-Methionine → H2O + L-methionine-R-sulfoxide | cytosol | - | none (spontaneous) | -
L-methionine-R-sulfoxide reductase | L-methionine-R-sulfoxide + Reduced thioredoxin → H2O + L-Methionine + Oxidized thioredoxin | cytosol | 1.8.4.14 | WP_091715548.1 or WP_091722127.1 or (WP_091714914.1 and WP_091715548.1) or (WP_091715548.1 and WP_091719137.1) | -
METS | 5-Methyltetrahydrofolate + L-Homocysteine → L-Methionine + 5,6,7,8-Tetrahydrofolate | cytosol | 2.1.1.13 | WP_091715531.1 | -
Homoserine O-succinyltransferase | L-Homoserine + Succinyl-CoA → CoA + O-Succinyl-L-homoserine | cytosol | 2.3.1.46 | - | -
O-succinylhomoserine lyase (L-cysteine) | L-Cysteine + O-Succinyl-L-homoserine → L-Cystathionine + H+ + Succinate | cytosol | 2.5.1.48 | WP_091713949.1 or WP_091722877.1 | -
Cystathionine b-lyase | L-Cystathionine + H2O → L-Homocysteine + Ammonium + Pyruvate | cytosol | 4.4.1.8 | WP_091713949.1 or WP_091715605.1 | -
O-succinylhomoserine lyase (H2S) | Hydrogen sulfide + O-Succinyl-L-homoserine → H+ + L-Homocysteine + Succinate | cytosol | 2.5.1.48 | WP_091713949.1 | -

Subsystem: Methionine Metabolism